One subsystem of EMBL GEMs Glaciecola pallidula DSM 14239 ACAM 615, a genome-scale metabolic model of Glaciecola pallidula DSM 14239 ACAM 615: 144 reactions and 138 genes.
The model file names no subsystems; reactions are grouped by the subsystem or pathway that their identifiers have in BiGG, VMH, KEGG or MetaCyc, so a group may be only a fragment of its pathway.

1. 4-amino-4-deoxychorismate synthase, EC 2.6.1.85
   Chorismate + L-Glutamine => 4-amino-4-deoxychorismate + L-Glutamate  (cytosol)
   Genes: WP_006010123.1 and WP_006011076.1

2. 4-aminobenzoate synthase, EC 4.1.3.38
   4-amino-4-deoxychorismate => 4-Aminobenzoate + H+ + Pyruvate  (cytosol)
   Genes: WP_006011485.1 or WP_006011486.1

3. Dihydropteroate synthase, EC 2.5.1.15
   4-Aminobenzoate + 6-hydroxymethyl-dihydropterin pyrophosphate => Dihydropteroate + Diphosphate  (cytosol)
   Genes: WP_081585758.1

4. Dihydrofolate synthase, EC 6.3.2.17
   ATP + Dihydropteroate + L-Glutamate => ADP + 7,8-Dihydrofolate + H+ + Phosphate  (cytosol)
   Genes: WP_026843873.1

5. Dihydrofolate reductase, EC 1.5.1.3
   7,8-Dihydrofolate + H+ + NADPH <=> NADP+ + 5,6,7,8-Tetrahydrofolate  (cytosol)
   Genes: WP_006014825.1 or WP_026843663.1

6. 1-deoxy-D-xylulose 5-phosphate synthase, EC 2.2.1.7
   Glyceraldehyde 3-phosphate + H+ + Pyruvate => CO2 + 1-deoxy-D-xylulose 5-phosphate  (cytosol)
   Genes: WP_006011227.1

7. 1-deoxy-D-xylulose reductoisomerase, EC 1.1.1.267
   1-deoxy-D-xylulose 5-phosphate + H+ + NADPH => 2-C-methyl-D-erythritol 4-phosphate + NADP+  (cytosol)
   Genes: WP_006012885.1

8. 2-C-methyl-D-erythritol 4-phosphate cytidylyltransferase, EC 2.7.7.60
   2-C-methyl-D-erythritol 4-phosphate + CTP + H+ => 4-(cytidine 5'-diphospho)-2-C-methyl-D-erythritol + Diphosphate  (cytosol)
   Genes: WP_006009795.1

9. 4-(cytidine 5'-diphospho)-2-C-methyl-D-erythritol kinase, EC 2.7.1.148
   4-(cytidine 5'-diphospho)-2-C-methyl-D-erythritol + ATP => 2-phospho-4-(cytidine 5'-diphospho)-2-C-methyl-D-erythritol + ADP + H+  (cytosol)
   Genes: WP_006010438.1

10. 2-C-methyl-D-erythritol 2,4-cyclodiphosphate synthase, EC 4.6.1.12
   2-phospho-4-(cytidine 5'-diphospho)-2-C-methyl-D-erythritol => 2-C-methyl-D-erythritol 2,4-cyclodiphosphate + CMP  (cytosol)
   Genes: WP_006009797.1

11. 2C-methyl-D-erythritol 2,4 cyclodiphosphate dehydratase
   2-C-methyl-D-erythritol 2,4-cyclodiphosphate + NADH => 1-hydroxy-2-methyl-2-(E)-butenyl 4-diphosphate + H2O + NAD+  (cytosol)
   Genes: WP_006009714.1

12. 1-hydroxy-2-methyl-2-(E)-butenyl 4-diphosphate reductase (dmpp), EC 1.17.1.2
   H+ + 1-hydroxy-2-methyl-2-(E)-butenyl 4-diphosphate + NADH => Dimethylallyl diphosphate + H2O + NAD+  (cytosol)
   Genes: WP_006009963.1 or WP_006012067.1

13. Dimethylallyltranstransferase, EC 2.5.1.1
   Dimethylallyl diphosphate + Isopentenyl diphosphate => Geranyl diphosphate + Diphosphate  (cytosol)
   Genes: WP_006008823.1 or WP_006011228.1

14. Geranyltranstransferase, EC 2.5.1.10
   Geranyl diphosphate + Isopentenyl diphosphate => Farnesyl diphosphate + Diphosphate  (cytosol)
   Genes: WP_006008823.1 or WP_006008827.1 or WP_006011228.1

15. Heme O synthase, EC 2.5.1.-
   Farnesyl diphosphate + H2O + Protoheme => Heme O + Diphosphate  (cytosol)
   Genes: WP_006009244.1

16. Octaprenyl pyrophosphate synthase, EC 2.5.1.90
   Farnesyl diphosphate + 5 Isopentenyl diphosphate => All-trans-Octaprenyl diphosphate + 5 Diphosphate  (cytosol)
   Genes: WP_006009812.1

17. 1,4-dihydroxy-2-naphthoate octaprenyltransferase
   1,4-Dihydroxy-2-naphthoate + All-trans-Octaprenyl diphosphate => 2-Demethylmenaquinone 8 + CO2 + H+ + Diphosphate  (cytosol)

18. S-adenosylmethione:2-demethylmenaquinone methyltransferase
   2-Demethylmenaquinone 8 + S-Adenosyl-L-methionine => S-Adenosyl-L-homocysteine + H+ + Menaquinone 8  (cytosol)
   Genes: WP_006011286.1 or WP_006015196.1

19. L-aspartate oxidase
   L-Aspartate + Menaquinone 8 => H+ + Iminoaspartate + Menaquinol 8  (cytosol)
   Genes: WP_026843852.1

20. Quinolinate synthase, EC 2.5.1.72
   Dihydroxyacetone phosphate + Iminoaspartate => 2 H2O + Phosphate + Quinolinate  (cytosol)
   Genes: WP_026843527.1

21. Nicotinate-nucleotide diphosphorylase (carboxylating), EC 2.4.2.19
   2 H+ + 5-Phospho-alpha-D-ribose 1-diphosphate + Quinolinate => CO2 + Nicotinate D-ribonucleotide + Diphosphate  (cytosol)
   Genes: WP_006015669.1

22. Hydroxybenzoate octaprenyltransferase, EC 2.5.1.39
   4-Hydroxybenzoate + All-trans-Octaprenyl diphosphate => 3-Octaprenyl-4-hydroxybenzoate + Diphosphate  (cytosol)
   Genes: WP_006008040.1

23. Octaprenyl-hydroxybenzoate decarboxylase, EC 4.1.1.98
   3-Octaprenyl-4-hydroxybenzoate + H+ => 2-Octaprenylphenol + CO2  (cytosol)

24. 2-Octaprenylphenol hydroxylase
   2-Octaprenylphenol + 0.5 O2 => 2-Octaprenyl-6-hydroxyphenol  (cytosol)
   Genes: WP_006011290.1

25. Undecaprenyl diphosphate synthase, EC 2.5.1, 2.5.1.31, 2.5.1.
   Farnesyl diphosphate + 8 Isopentenyl diphosphate => 8 Diphosphate + Undecaprenyl diphosphate  (cytosol)
   Genes: WP_006012882.1

26. Isopentenyl-diphosphate D-isomerase, EC 5.3.3.2
   Isopentenyl diphosphate <=> Dimethylallyl diphosphate  (cytosol)
   Genes: WP_006008833.1

27. 1-hydroxy-2-methyl-2-(E)-butenyl 4-diphosphate reductase (ipdp), EC 1.17.1.2
   H+ + 1-hydroxy-2-methyl-2-(E)-butenyl 4-diphosphate + NADH => H2O + Isopentenyl diphosphate + NAD+  (cytosol)
   Genes: WP_006009963.1 or WP_006012067.1

28. 2C-methyl-D-erythritol 2,4 cyclodiphosphate dehydratase
   2-C-methyl-D-erythritol 2,4-cyclodiphosphate + 2 Flavodoxin reduced + H+ => 2 Flavodoxin semi oxidized + 1-hydroxy-2-methyl-2-(E)-butenyl 4-diphosphate + H2O  (cytosol)
   Genes: (WP_006009714.1 and WP_006010045.1) or (WP_006009714.1 and WP_006011868.1)

29. Pyridoxine 5'-phosphate synthase
   1-deoxy-D-xylulose 5-phosphate + NAD+ + O-Phospho-4-hydroxy-L-threonine => CO2 + H+ + 2 H2O + NADH + Pyridoxine 5'-phosphate + Phosphate  (cytosol)
   Genes: WP_006011691.1 and WP_006011711.1

30. Pyridoxine 5'-phosphate oxidase, EC 1.4.3.5
   O2 + Pyridoxine 5'-phosphate => Hydrogen peroxide + Pyridoxal 5'-phosphate  (cytosol)
   Genes: WP_006009922.1 or WP_006014753.1 or WP_026843572.1

31. D-alanine transaminase
   D-Alanine + Pyridoxal 5'-phosphate => Pyridoxamine 5'-phosphate + Pyruvate  (cytosol)
   Genes: WP_006011214.1

32. Pyridoxamine 5'-phosphate oxidase, EC 1.4.3.5
   H2O + O2 + Pyridoxamine 5'-phosphate => Hydrogen peroxide + Ammonium + Pyridoxal 5'-phosphate  (cytosol)
   Genes: WP_006009922.1 or WP_006014753.1 or WP_026843572.1

33. Alanine transaminase
   L-Alanine + Pyridoxal 5'-phosphate => Pyridoxamine 5'-phosphate + Pyruvate  (cytosol)
   Genes: WP_006011214.1

34. Thiazole phosphate synthesis
   ATP + L-Cysteine + 1-deoxy-D-xylulose 5-phosphate + L-Tyrosine => 4-Methyl-5-(2-phosphoethyl)-thiazole + L-Alanine + AMP + CO2 + H+ + H2O + Diphosphate + 4-Hydroxy-benzyl alcohol  (cytosol)
   Genes: WP_006011225.1

35. Thiamine-phosphate diphosphorylase, EC 2.5.1.3
   2-Methyl-4-amino-5-hydroxymethylpyrimidine diphosphate + 4-Methyl-5-(2-phosphoethyl)-thiazole + H+ => Diphosphate + Thiamin monophosphate  (cytosol)

36. Thiamine-phosphate kinase, EC 2.7.4.16
   ATP + Thiamin monophosphate => ADP + Thiamine diphosphate  (cytosol)
   Genes: WP_006011225.1

37. Gamma-glutamylcysteine synthetase, EC 6.3.2.2
   ATP + L-Cysteine + L-Glutamate => ADP + Gamma-L-Glutamyl-L-cysteine + H+ + Phosphate  (cytosol)
   Genes: WP_006010822.1

38. Glutathione synthetase, EC 6.3.2.3
   ATP + Gamma-L-Glutamyl-L-cysteine + Glycine => ADP + Reduced glutathione + H+ + Phosphate  (cytosol)
   Genes: WP_006015511.1

39. Formaldehyde glutathione ligase (spontaneous), EC 4.4.1.22
   Formaldehyde + Reduced glutathione <=> Hydroxymethylglutathione  (cytosol)
   Genes: none (spontaneous)

40. Formaldehyde dehydrogenase, EC 1.1.1, 1.1.1.284
   Hydroxymethylglutathione + NAD+ <=> S-Formylglutathione + H+ + NADH  (cytosol)
   Genes: WP_006011907.1

41. S-Formylglutathione hydralase, EC 3.1.2.12
   S-Formylglutathione + H2O => Formate + Reduced glutathione + H+  (cytosol)
   Genes: WP_006011909.1

42. Glutathione oxidoreductase, EC 1.8.1.7
   Oxidized glutathione + H+ + NADPH <=> 2 Reduced glutathione + NADP+  (cytosol)
   Genes: WP_006011283.1

43. Glutamyl-tRNA synthetase, EC 6.1.1.24
   ATP + L-Glutamate + TRNA (Glu) => AMP + L-Glutamyl-tRNA(Glu) + Diphosphate  (cytosol)
   Genes: WP_006013527.1 or WP_006014478.1

44. Glutamyl-tRNA reductase, EC 1.2.1.70
   L-Glutamyl-tRNA(Glu) + H+ + NADPH => L-Glutamate 1-semialdehyde + NADP+ + TRNA (Glu)  (cytosol)
   Genes: WP_006010436.1

45. Glutamate-1-semialdehyde aminotransferase, EC 5.4.3.8
   L-Glutamate 1-semialdehyde <=> 5-Amino-4-oxopentanoate  (cytosol)
   Genes: WP_006011102.1

46. Porphobilinogen synthase, EC 4.2.1.24
   2 5-Amino-4-oxopentanoate => H+ + 2 H2O + Porphobilinogen  (cytosol)
   Genes: WP_006013517.1

47. Hydroxymethylbilane synthase, EC 4.3.1.8
   H2O + 4 Porphobilinogen => Hydroxymethylbilane + 4 Ammonium  (cytosol)
   Genes: WP_026843468.1

48. Uroporphyrinogen-III synthase, EC 4.2.1.75
   Hydroxymethylbilane => H2O + Uroporphyrinogen III  (cytosol)
   Genes: WP_006008297.1

49. Uroporphyrinogen methyltransferase, EC 2.1.1.107
   2 S-Adenosyl-L-methionine + Uroporphyrinogen III => 2 S-Adenosyl-L-homocysteine + Dihydrosirohydrochlorin + H+  (cytosol)
   Genes: WP_006008296.1 or WP_006013672.1 or WP_006014981.1

50. Sirohydrochlorin dehydrogenase (NAD), EC 1.3.1.76
   Dihydrosirohydrochlorin + NAD+ => H+ + NADH + Sirohydrochlorin  (cytosol)
   Genes: WP_006013672.1 or WP_006014981.1

51. Sirohydrochlorin ferrochelatase, EC 4.99.1.4
   Fe2+ + Sirohydrochlorin => 3 H+ + Siroheme  (cytosol)
   Genes: WP_006013672.1 or WP_006014981.1

52. Uroporphyrinogen decarboxylase (uroporphyrinogen III), EC 4.1.1.37
   4 H+ + Uroporphyrinogen III => 4 CO2 + Coproporphyrinogen III  (cytosol)
   Genes: WP_006014746.1

53. Coproporphyrinogen oxidase (O2 required), EC 1.3.3.3
   Coproporphyrinogen III + 2 H+ + O2 => 2 CO2 + 2 H2O + Protoporphyrinogen IX  (cytosol)
   Genes: WP_006007861.1

54. Protoporphyrinogen oxidase (aerobic), EC 1.3.3.4
   1.5 O2 + Protoporphyrinogen IX => 3 H2O + Protoporphyrin  (cytosol)
   Genes: WP_006010432.1 or WP_006013495.1

55. Ferrochelatase, EC 4.99.1.1
   Fe2+ + Protoporphyrin => 2 H+ + Protoheme  (cytosol)
   Genes: WP_006014778.1

56. Oxygen Independent coproporphyrinogen-III oxidase, EC 1.3.99.22
   2 S-Adenosyl-L-methionine + Coproporphyrinogen III => 2 CO2 + 2 5'-Deoxyadenosine + 2 L-Methionine + Protoporphyrinogen IX  (cytosol)
   Genes: WP_006012282.1 or WP_034897602.1

57. 5'-deoxyadenosine nuclosidase
   5'-Deoxyadenosine + H2O => 5'-deoxyribose + Adenine  (cytosol)
   Genes: WP_006014628.1

58. O-Phospho-4-hydroxy-L-threonine:2-oxoglutarate aminotransferase, EC 2.6.1.52
   L-Glutamate + 2-Oxo-3-hydroxy-4-phosphobutanoate <=> 2-Oxoglutarate + O-Phospho-4-hydroxy-L-threonine  (cytosol)
   Genes: WP_006012073.1

59. 4-Hydroxy-L-threonine synthase, EC 4.2.3.1
   H2O + O-Phospho-4-hydroxy-L-threonine => 4-Hydroxy-L-threonine + Phosphate  (cytosol)
   Genes: WP_006015472.1

60. 4-Hydroxy-L-threonine kinase, EC 2.7.1
   4-Hydroxy-L-threonine + ATP => ADP + H+ + O-Phospho-4-hydroxy-L-threonine  (cytosol)
   Genes: WP_006015471.1

61. S-adenosylmethione:2-demthylmenaquinole methyltransferase (menaquinone 8), EC 2.1.1.163
   2-Demethylmenaquinol 8 + S-Adenosyl-L-methionine => S-Adenosyl-L-homocysteine + H+ + Menaquinol 8  (cytosol)
   Genes: WP_006011286.1

62. 4-amino-2-methyl-5-phosphomethylpyrimidine synthetase
   5-amino-1-(5-phospho-D-ribosyl)imidazole + H2O + NAD+ => 4-Amino-2-methyl-5-phosphomethylpyrimidine + 2 Formate + 3 H+ + NADH  (cytosol)

63. Phosphomethylpyrimidine kinase, EC 2.7.4.7
   4-Amino-2-methyl-5-phosphomethylpyrimidine + ATP => 2-Methyl-4-amino-5-hydroxymethylpyrimidine diphosphate + ADP  (cytosol)

64. 2-Methyl-4-amino-5-hydroxymethylpyrimidine diphosphatase
   2-Methyl-4-amino-5-hydroxymethylpyrimidine diphosphate + H2O => 4-Amino-2-methyl-5-phosphomethylpyrimidine + H+ + Phosphate  (cytosol)
   Genes: WP_006012744.1

65. Aspartate 1-decarboxylase, EC 4.1.1.15
   L-Aspartate + H+ => Beta-Alanine + CO2  (cytosol)
   Genes: WP_006009878.1

66. Pantothenate synthase, EC 6.3.2.1
   Beta-Alanine + ATP + (R)-Pantoate => AMP + H+ + (R)-Pantothenate + Diphosphate  (cytosol)
   Genes: WP_006013518.1

67. Pantothenate kinase, EC 2.7.1.33
   ATP + (R)-Pantothenate => D-4'-Phosphopantothenate + ADP + H+  (cytosol)
   Genes: WP_006007955.1 or WP_006009370.1

68. Phosphopantothenate-cysteine ligase, EC 6.3.2.5
   D-4'-Phosphopantothenate + CTP + L-Cysteine => N-((R)-4-Phosphopantothenoyl)-L-cysteine + CMP + H+ + Diphosphate  (cytosol)
   Genes: WP_006008003.1

69. Phosphopantothenoylcysteine decarboxylase, EC 4.1.1.36
   N-((R)-4-Phosphopantothenoyl)-L-cysteine + H+ => CO2 + Pantetheine 4'-phosphate  (cytosol)
   Genes: WP_006008003.1

70. Pantetheine-phosphate adenylyltransferase, EC 2.7.7.3
   ATP + H+ + Pantetheine 4'-phosphate => Dephospho-CoA + Diphosphate  (cytosol)
   Genes: WP_006008023.1

71. Dephospho-CoA kinase, EC 2.7.1.24
   ATP + Dephospho-CoA => ADP + CoA + H+  (cytosol)
   Genes: WP_006015655.1

72. L-aspartate oxidase
   L-Aspartate + Ubiquinone-8 => H+ + Iminoaspartate + Ubiquinol-8  (cytosol)
   Genes: WP_026843852.1

73. L-aspartate oxidase, EC 1.5.99
   L-Aspartate + Fumarate => H+ + Iminoaspartate + Succinate  (cytosol)
   Genes: WP_026843852.1

74. L-aspartate oxidase, EC 1.4.3.16
   L-Aspartate + O2 => H+ + Hydrogen peroxide + Iminoaspartate  (cytosol)
   Genes: WP_026843852.1

75. Biotin synthase (ala-L producing)
   L-Cysteine + Dethiobiotin => L-Alanine + Biotin + 2 H+  (cytosol)
   Genes: WP_006014590.1

76. Biotin synthase, EC 2.8.1.6
   Dethiobiotin + 2 Sulfur <=> Biotin + Hydrogen sulfide  (cytosol)

77. Biotin synthase, EC 2.8.1.6
   S-Adenosyl-L-methionine + Dethiobiotin + Sulfur => Biotin + 5'-Deoxyadenosine + H+ + L-Methionine  (cytosol)
   Genes: WP_006014590.1

78. Chorismate pyruvate lyase, EC 4.1.3.40
   Chorismate => 4-Hydroxybenzoate + Pyruvate  (cytosol)
   Genes: WP_006008039.1

79. Cyclic pyranopterin monophosphate synthase, EC 4.1.99.18
   GTP + H2O => Cyclic pyranopterin monophosphate + Diphosphate  (cytosol)
   Genes: WP_006008846.1 and WP_006015027.1

80. Molybdopterin synthase
   Cyclic pyranopterin monophosphate + Cu2+ + 2 MoaD Protein with thiocarboxylate => 5 H+ + 2 MoaD Protein with carboxylate + Molybdopterin  (cytosol)
   Genes: WP_006010038.1 and WP_006015029.1

81. Molybdopterin synthase sulfurylase
   ATP + H+ + MoaD Protein with carboxylate => MoaD Protein with bound AMP + Diphosphate  (cytosol)
   Genes: WP_006008856.1

82. MoaD sulfuration (nadh, assumed)
   IscS with bound sulfur + MoaD Protein with bound AMP + NADH => AMP + IscS sulfur acceptor protein + MoaD Protein with thiocarboxylate + NAD+  (cytosol)
   Genes: WP_006009703.1 and WP_006015029.1

83. ISC Cysteine desulfuration
   L-Cysteine + IscS sulfur acceptor protein => L-Alanine + IscS with bound sulfur  (cytosol)
   Genes: WP_006009703.1 or WP_006014490.1

84. ISC [2Fe-2S] regeneration
   [2Fe-1S] desulfurated iron-sulfur cluster + IscS with bound sulfur + IscU scaffold protein => 4 H+ + IscS sulfur acceptor protein + IscU with bound [2Fe-2S] cluster  (cytosol)
   Genes: WP_006009703.1 and WP_006009704.1

85. ISC [2Fe-2S] Synthesis II
   FADH2 + 2 Fe2+ + 2 IscS with bound sulfur + IscU with bound [2Fe-2S] cluster => FAD + 6 H+ + 2 IscS sulfur acceptor protein + IscU with two bound [2Fe-2S] clusters  (cytosol)
   Genes: WP_006008303.1 and WP_006009703.1 and WP_006009704.1

86. ISC [4Fe-4S] Reduction
   FADH2 + 2 H+ + IscU with two bound [2Fe-2S] clusters => FAD + IscU with bound [4Fe-4S] cluster  (cytosol)
   Genes: WP_006009704.1

87. ISC [4Fe-4S] Transfer
   4 H+ + IscU with bound [4Fe-4S] cluster => [4Fe-4S] iron-sulfur cluster + IscU scaffold protein  (cytosol)
   Genes: WP_006009704.1 and WP_006009705.1

88. Lipoate synthase
   [4Fe-4S] iron-sulfur cluster + 2 S-Adenosyl-L-methionine + H+ + NAD+ + Octanoate (protein bound) => [2Fe-2S] iron-sulfur cluster + 2 5'-Deoxyadenosine + 2 Fe2+ + Lipoate (protein bound) + 2 L-Methionine + NADH  (cytosol)
   Genes: WP_006010343.1

89. Biotin synthase
   [2Fe-2S] iron-sulfur cluster + S-Adenosyl-L-methionine + Dethiobiotin => [2Fe-1S] desulfurated iron-sulfur cluster + Biotin + 5'-Deoxyadenosine + H+ + L-Methionine  (cytosol)
   Genes: WP_006014590.1

90. SUF [2Fe-2S] regeneration
   [2Fe-1S] desulfurated iron-sulfur cluster + ATP + H2O + SufBCD scaffold complex + SufSE with bound sulfur => ADP + 5 H+ + Phosphate + SufBCD with bound [2Fe-2S] cluster + SufSE sulfur acceptor complex  (cytosol)
   Genes: WP_006008092.1 and WP_006008098.1 and WP_006008101.1 and WP_006008103.1 and WP_006008105.1

91. SUF [2Fe-2S] Synthesis II
   ATP + FADH2 + 2 Fe2+ + H2O + SufBCD with bound [2Fe-2S] cluster + 2 SufSE with bound sulfur => ADP + FAD + 7 H+ + Phosphate + SufBCD with two bound [2Fe-2S] clusters + 2 SufSE sulfur acceptor complex  (cytosol)
   Genes: WP_006008092.1 and WP_006008098.1 and WP_006008101.1 and WP_006008103.1 and WP_006008105.1 and WP_006008303.1

92. SUF [4Fe-4S] Reduction
   FADH2 + 2 H+ + SufBCD with two bound [2Fe-2S] clusters => FAD + SufBCD with bound [4Fe-4S] cluster  (cytosol)
   Genes: WP_006008101.1 and WP_006008103.1 and WP_006008105.1

93. SUF [4Fe-4S] Transfer
   4 H+ + SufBCD with bound [4Fe-4S] cluster => [4Fe-4S] iron-sulfur cluster + SufBCD scaffold complex  (cytosol)
   Genes: WP_006008096.1 and WP_006008101.1 and WP_006008103.1 and WP_006008105.1

94. SUF Cysteine desulfuration
   L-Cysteine + SufSE sulfur acceptor complex => L-Alanine + SufSE with bound sulfur  (cytosol)
   Genes: WP_006008092.1 and WP_006008098.1

95. SUF [2Fe-2S] Transfer
   4 H+ + SufBCD with bound [2Fe-2S] cluster => [2Fe-2S] iron-sulfur cluster + SufBCD scaffold complex  (cytosol)
   Genes: WP_006008096.1 and WP_006008101.1 and WP_006008103.1 and WP_006008105.1

96. ISC [2Fe-2S] Transfer
   4 H+ + IscU with bound [2Fe-2S] cluster => [2Fe-2S] iron-sulfur cluster + IscU scaffold protein  (cytosol)
   Genes: WP_006009704.1 and WP_006009705.1

97. Molybdopterin adenylyltransferase, EC 2.7.7.75
   ATP + H+ + Molybdopterin => Adenylated molybdopterin + Diphosphate  (cytosol)
   Genes: WP_006014066.1

98. Bis-molybdenum cofactor synthase
   Molybdenum cofactor + Adenylated molybdopterin => AMP + Bis-molybdenum cofactor + Cu2+  (cytosol)
   Genes: WP_006009531.1

99. Bis-molybdopterin guanine dinucleotide synthase (single GDP)
   Bis-molybdenum cofactor + GTP + H+ => Bis-molybdopterin mono-guanine dinucleotide + Diphosphate  (cytosol)

100. Bis-molybdopterin guanine dinucleotide synthase
   Bis-molybdopterin mono-guanine dinucleotide + GTP + H+ => Bis-molybdopterin guanine dinucleotide + Diphosphate  (cytosol)

101. Molybdenum cofactor synthase
   2 H+ + Molybdate + Adenylated molybdopterin => AMP + Cu2+ + H2O + Molybdenum cofactor  (cytosol)
   Genes: WP_006009531.1

102. 3,4-Dihydroxy-2-butanone-4-phosphate synthase, EC 4.1.99.12
   D-Ribulose 5-phosphate => 3,4-dihydroxy-2-butanone 4-phosphate + Formate + H+  (cytosol)
   Genes: WP_006011222.1 or WP_006015044.1

103. Riboflavin synthase, EC 2.5.1.78
   4-(1-D-Ribitylamino)-5-aminouracil + 3,4-dihydroxy-2-butanone 4-phosphate => 6,7-Dimethyl-8-(1-D-ribityl)lumazine + 2 H2O + Phosphate  (cytosol)
   Genes: WP_006011223.1

104. Riboflavin synthase, EC 2.5.1.9
   2 6,7-Dimethyl-8-(1-D-ribityl)lumazine => 4-(1-D-Ribitylamino)-5-aminouracil + Riboflavin  (cytosol)
   Genes: WP_006011220.1 or WP_006011223.1

105. Flavin reductase, EC 1.5.1.41
   H+ + NADPH + Riboflavin => NADP+ + Reduced riboflavin  (cytosol)
   Genes: WP_006011619.1 or (WP_006011930.1 and WP_006011932.1)

106. Flavin reductase (NAD), EC 1.5.1.41
   H+ + NADH + Riboflavin => NAD+ + Reduced riboflavin  (cytosol)
   Genes: WP_006011619.1

107. Riboflavin kinase, EC 2.7.1.26
   ATP + Riboflavin => ADP + FMN + H+  (cytosol)
   Genes: WP_026843847.1

108. FMN adenylyltransferase, EC 2.7.7.2
   ATP + FMN + H+ => FAD + Diphosphate  (cytosol)
   Genes: WP_026843847.1

109. FMN reductase, EC 1.5.1.42
   FMN + H+ + NADH => Reduced FMN + NAD+  (cytosol)
   Genes: WP_006011619.1 or WP_006012360.1

110. FMN reductase, EC 1.5.1.39
   FMN + H+ + NADPH => Reduced FMN + NADP+  (cytosol)
   Genes: WP_006011619.1 or (WP_006011930.1 and WP_006011932.1)

111. Erythrose 4-phosphate dehydrogenase, EC 1.2.1.72
   D-Erythrose 4-phosphate + H2O + NAD+ <=> 4-Phospho-D-erythronate + 2 H+ + NADH  (cytosol)
   Genes: WP_006010368.1 or WP_006015529.1

112. Erythronate 4-phosphate (4per) dehydrogenase, EC 1.1.1.290
   4-Phospho-D-erythronate + NAD+ <=> H+ + NADH + 2-Oxo-3-hydroxy-4-phosphobutanoate  (cytosol)
   Genes: WP_006010519.1

113. FAD reductase, EC 1.5.1.45
   FAD + H+ + NADH => FADH2 + NAD+  (cytosol)
   Genes: WP_006011619.1

114. FAD reductase, EC 1.5.1.45
   FAD + H+ + NADPH => FADH2 + NADP+  (cytosol)
   Genes: WP_006011930.1 and WP_006011932.1

115. Fe(III) reduction
   FADH2 + 2 Fe3+ => FAD + 2 Fe2+ + 2 H+  (cytosol)
   Genes: WP_006011619.1

116. GDP diphosphokinase, EC 2.7.6.5
   ATP + GDP => AMP + H+ + Guanosine 3',5'-bis(diphosphate)  (cytosol)
   Genes: WP_006008309.1 or WP_006011715.1

117. Guanosine-3',5'-bis(diphosphate) 3'-diphosphatase, EC 3.1.7.2
   H2O + Guanosine 3',5'-bis(diphosphate) => GDP + Diphosphate  (cytosol)
   Genes: WP_006008309.1

118. Glutathione hydralase (periplasmic), EC 3.4.19, 3.4.19.13
   Reduced glutathione + H2O => Cys-Gly + L-Glutamate  (periplasm)
   Genes: WP_006009821.1

119. GTP cyclohydrolase I, EC 3.5.4.16
   GTP + H2O => 2-Amino-4-hydroxy-6-(erythro-1,2,3-trihydroxypropyl)dihydropteridine triphosphate + Formate + H+  (cytosol)
   Genes: WP_006014827.1

120. Dihydroneopterin triphosphate pyrophosphatase, EC 3.6.1.67
   2-Amino-4-hydroxy-6-(erythro-1,2,3-trihydroxypropyl)dihydropteridine triphosphate + H2O => Dihydroneopterin monophosphate + H+ + Diphosphate  (cytosol)
   Genes: WP_006010568.1 or WP_006010955.1 or WP_006011976.1 or WP_006013601.1 or WP_006015638.1

121. Dihydroneopterin monophosphate dephosphorylase, EC 3.6.1.-
   Dihydroneopterin monophosphate + H2O => Dihydroneopterin + Phosphate  (cytosol)
   Genes: WP_006010955.1 or WP_006011976.1 or WP_006013601.1

122. Dihydroneopterin aldolase reversible, EC 4.1.2.25
   Dihydroneopterin <=> 6-hydroxymethyl dihydropterin + Glycolaldehyde  (cytosol)
   Genes: WP_006013757.1

123. 6-hydroxymethyl-dihydropterin pyrophosphokinase, EC 2.7.6.3
   6-hydroxymethyl dihydropterin + ATP => 6-hydroxymethyl-dihydropterin pyrophosphate + AMP + H+  (cytosol)
   Genes: WP_006013522.1 or WP_006013760.1

124. GTP cyclohydrolase II (25drapp), EC 3.5.4.25
   GTP + 3 H2O => 2,5-Diamino-6-(ribosylamino)-4-(3H)-pyrimidinone 5'-phosphate + Formate + 2 H+ + Diphosphate  (cytosol)
   Genes: WP_006015044.1

125. Diaminohydroxyphosphoribosylaminopryrimidine deaminase (25drapp), EC 3.5.4.26
   2,5-Diamino-6-(ribosylamino)-4-(3H)-pyrimidinone 5'-phosphate + H+ + H2O => 5-Amino-6-(5'-phosphoribosylamino)uracil + Ammonium  (cytosol)
   Genes: WP_006011218.1

126. 5-amino-6-(5-phosphoribosylamino)uracil reductase, EC 1.1.1.193
   5-Amino-6-(5'-phosphoribosylamino)uracil + H+ + NADPH => 5-Amino-6-(5'-phosphoribitylamino)uracil + NADP+  (cytosol)
   Genes: WP_006011218.1

127. Pyrimidine phosphatase, EC 3.1.3.-
   5-Amino-6-(5'-phosphoribitylamino)uracil + H2O => 4-(1-D-Ribitylamino)-5-aminouracil + Phosphate  (cytosol)
   Genes: WP_006013873.1

128. GTP diphosphokinase, EC 2.7.6.5
   ATP + GTP => AMP + Guanosine 3'-diphosphate 5'-triphosphate + H+  (cytosol)
   Genes: WP_006011715.1

129. Guanosine 3'-diphosphate 5'-triphosphate 3'-diphosphatase, EC 3.1.7.2
   Guanosine 3'-diphosphate 5'-triphosphate + H2O => GTP + Diphosphate  (cytosol)
   Genes: WP_006008309.1

130. Guanosine-5'-triphosphate,3'-diphosphate diphosphatase, EC 3.6.1.40
   Guanosine 3'-diphosphate 5'-triphosphate + H2O => H+ + Phosphate + Guanosine 3',5'-bis(diphosphate)  (cytosol)
   Genes: WP_006011294.1 or WP_006015536.1

131. Hydroxymethylpyrimidine kinase (ATP), EC 2.7.1.49
   4-Amino-5-hydroxymethyl-2-methylpyrimidine + ATP => 4-Amino-2-methyl-5-phosphomethylpyrimidine + ADP + H+  (cytosol)
   Genes: WP_006010280.1

132. Lipoyl(octanoyl) transferase
   H+ + Octanoyl-ACP (n-C8:0ACP) => Acyl carrier protein + Octanoate (protein bound)  (cytosol)
   Genes: WP_026843769.1

133. 3-methyl-2-oxobutanoate hydroxymethyltransferase, EC 2.1.2.11
   3-Methyl-2-oxobutanoate + H2O + 5,10-Methylenetetrahydrofolate => 2-Dehydropantoate + 5,6,7,8-Tetrahydrofolate  (cytosol)
   Genes: WP_026843331.1

134. 2-dehydropantoate 2-reductase, EC 1.1.1.169
   2-Dehydropantoate + H+ + NADPH => NADP+ + (R)-Pantoate  (cytosol)
   Genes: WP_006010815.1 or WP_006015025.1 or WP_026843368.1

135. NAD diphosphatase, EC 3.6.1.9
   H2O + NAD+ => AMP + 2 H+ + NMN  (cytosol)
   Genes: WP_006010272.1 or WP_006014743.1

136. Nicotinamide-nucleotide adenylyltransferase, EC 2.7.7.18
   ATP + H+ + NMN => NAD+ + Diphosphate  (cytosol)
   Genes: WP_006010330.1

137. NAD kinase, EC 2.7.1.23
   ATP + NAD+ => ADP + H+ + NADP+  (cytosol)
   Genes: WP_006010501.1

138. NAD nucleosidase, EC 3.5.1.-
   H2O + NAD+ => ADPribose + H+ + Nicotinamide  (cytosol)

139. Nicotinamidase, EC 3.5.1.19
   H2O + Nicotinamide => Nicotinate + Ammonium  (cytosol)
   Genes: WP_006008210.1

140. Nicotinic acid mononucleotide pyrophosphorylase, EC 6.3.4.21
   ATP + H2O + Nicotinate + 5-Phospho-alpha-D-ribose 1-diphosphate => ADP + Nicotinate D-ribonucleotide + Phosphate + Diphosphate  (cytosol)
   Genes: WP_006008211.1

141. NAD synthase (nh3), EC 6.3.1.5
   ATP + Deamino-NAD+ + Ammonium => AMP + H+ + NAD+ + Diphosphate  (cytosol)
   Genes: WP_006009571.1 or WP_006009953.1

142. Nmn hydrolysis, EC 3.1.3.5
   H2O + NMN => Phosphate + N Ribosylnicotinamide C11H15N2O5  (extracellular space)
   Genes: WP_006011932.1

143. Naphthoate synthase, EC 4.1.3.36
   O-Succinylbenzoyl-CoA => CoA + 1,4-Dihydroxy-2-naphthoate  (cytosol)
   Genes: WP_006011465.1

144. Ribosylnicotinamide kinase, EC 2.7.1.22
   ATP + N Ribosylnicotinamide C11H15N2O5 => ADP + H+ + NMN  (cytosol)
   Genes: WP_006009054.1

Genes: WP_006012744.1, WP_006015471.1, WP_006015472.1, WP_006014628.1, WP_006011485.1, WP_006011486.1, WP_006010123.1, WP_006011076.1, WP_006011214.1, WP_006011286.1, WP_006015196.1, WP_006011218.1, WP_006009878.1, WP_026843852.1, WP_006009531.1, WP_006014590.1, WP_006010438.1, WP_006008039.1, WP_006008846.1, WP_006015027.1, WP_006007861.1, WP_006012282.1, WP_034897602.1, WP_006011222.1, WP_006015044.1, WP_006014825.1, WP_026843663.1, WP_026843873.1, WP_006013757.1, WP_081585758.1, WP_006008823.1, WP_006011228.1, WP_006009963.1, WP_006012067.1, WP_006010955.1, WP_006011976.1, WP_006013601.1, WP_006010568.1, WP_006015638.1, WP_006015655.1, WP_006010815.1, WP_006015025.1, WP_026843368.1, WP_006012885.1, WP_006011227.1, WP_006010368.1, WP_006015529.1, WP_006011619.1, WP_006011930.1, WP_006011932.1, WP_006011907.1, WP_006014778.1, WP_026843847.1, WP_006012360.1, WP_006011102.1, WP_006008309.1, WP_006011715.1, WP_006010822.1, WP_006010436.1, WP_006013527.1, WP_006014478.1, WP_006008827.1, WP_006011283.1, WP_006009821.1, WP_006015511.1, WP_006014827.1, WP_006011294.1, WP_006015536.1, WP_006008040.1, WP_006009244.1, WP_026843468.1, WP_006010280.1, WP_006013522.1, WP_006013760.1, WP_006009703.1, WP_006009704.1, WP_006008303.1, WP_006009705.1, WP_006014490.1, WP_006008833.1, WP_026843769.1, WP_006010343.1, WP_006009714.1, WP_006010045.1, WP_006011868.1, WP_006009797.1, WP_006009795.1, WP_006015029.1, WP_026843331.1, WP_006014066.1, WP_006010038.1, WP_006008856.1, WP_006010272.1, WP_006014743.1, WP_006010501.1, WP_006009571.1, WP_006009953.1, WP_006008211.1, WP_006010330.1, WP_006008210.1, WP_006015669.1, WP_006011465.1, WP_006009812.1, WP_006012073.1, WP_006011290.1, WP_006013518.1, WP_006009922.1, WP_006014753.1, WP_026843572.1, WP_006011691.1, WP_006011711.1, WP_006010519.1, WP_006013873.1, WP_006007955.1, WP_006009370.1, WP_006013517.1, WP_006008003.1, WP_006010432.1, WP_006013495.1, WP_006008023.1, WP_026843527.1, WP_006011223.1, WP_006011220.1, WP_006009054.1, WP_006008092.1, WP_006008098.1, WP_006008101.1, WP_006008103.1, WP_006008105.1, WP_006008096.1, WP_006011909.1, WP_006013672.1, WP_006014981.1, WP_006011225.1, WP_006012882.1, WP_006008296.1, WP_006008297.1, WP_006014746.1

Subsystem: Cofactor and Prosthetic Group Biosynthesis